Pbr037828.1 targets
Pyrus bretschneideri, PlantRegMap

Method: promoter motif matches that lie in conserved elements or pass the FunTFBS conservation filter

Targets with a functional binding site (FunTFBS) (66):
Pbr034912.1, Pbr007317.1, Pbr039979.1, Pbr000911.1, Pbr009708.1, Pbr013312.1, Pbr026534.1, Pbr038702.1, Pbr012188.1, Pbr037744.1, Pbr019372.1, Pbr016304.1, Pbr038346.1, Pbr034222.1, Pbr006283.1, Pbr028137.1, Pbr000396.1, Pbr037254.1, Pbr012204.1, Pbr014441.1, Pbr025484.1, Pbr006125.1, Pbr041824.1, Pbr016586.1, Pbr028074.1,
Pbr012460.1, Pbr023348.1, Pbr013888.2, Pbr038422.1, Pbr027691.1, Pbr007793.1, Pbr033276.1, Pbr007554.1, Pbr025357.1, Pbr039805.1, Pbr023080.1, Pbr013985.1, Pbr013250.1, Pbr009591.1, Pbr024150.1, Pbr023963.1, Pbr028584.1, Pbr013453.1, Pbr016358.2, Pbr024149.1, Pbr042733.1, Pbr010788.1, Pbr024563.1, Pbr010061.1, Pbr036902.1,
Pbr009368.1, Pbr013442.1, Pbr034639.1, Pbr001320.1, Pbr004790.1, Pbr013124.1, Pbr010956.1, Pbr001183.1, Pbr022500.1, Pbr013751.1, Pbr038981.1, Pbr018054.1, Pbr034258.1, Pbr016179.1, Pbr010850.1, Pbr020376.1

Targets with a motif in a conserved element (225):
Pbr035659.1, Pbr023177.1, Pbr003003.1, Pbr011405.1, Pbr011068.1, Pbr002282.1, Pbr011358.1, Pbr013142.1, Pbr027186.1, Pbr017381.1, Pbr037762.1, Pbr030410.1, Pbr000226.1, Pbr034943.1, Pbr024644.2, Pbr019639.1, Pbr017508.1, Pbr000204.1, Pbr031941.1, Pbr031285.1, Pbr024493.1, Pbr034385.1, Pbr025655.1, Pbr015415.1, Pbr000191.1,
Pbr033319.2, Pbr003855.1, Pbr042355.1, Pbr022365.1, Pbr013167.1, Pbr014107.1, Pbr008288.1, Pbr035883.1, Pbr007083.1, Pbr019373.1, Pbr023914.1, Pbr041674.1, Pbr019135.1, Pbr000728.1, Pbr031217.1, Pbr013530.1, Pbr030554.1, Pbr013852.1, Pbr003605.1, Pbr004386.2, Pbr019931.1, Pbr035716.1, Pbr031884.1, Pbr023958.1, Pbr040758.1,
Pbr028007.1, Pbr036951.1, Pbr015077.1, Pbr042910.1, Pbr007132.1, Pbr021256.1, Pbr022795.1, Pbr015045.1, Pbr009892.1, Pbr008345.1, Pbr036115.1, Pbr008822.1, Pbr020056.1, Pbr005853.1, Pbr001067.1, Pbr011516.1, Pbr000752.1, Pbr009303.1, Pbr024952.1, Pbr002620.1, Pbr017791.1, Pbr003951.2, Pbr018834.1, Pbr021956.1, Pbr014545.1,
Pbr000280.1, Pbr007164.1, Pbr005445.1, Pbr007235.1, Pbr000373.1, Pbr001194.1, Pbr042902.1, Pbr023534.1, Pbr041452.1, Pbr022707.1, Pbr011551.1, Pbr037295.1, Pbr031624.1, Pbr018648.1, Pbr018486.1, Pbr019644.2, Pbr013926.2, Pbr014508.1, Pbr017456.1, Pbr003663.1, Pbr031574.1, Pbr036085.1, Pbr029709.1, Pbr006955.1, Pbr011838.1,
Pbr039196.1, Pbr002681.1, Pbr003178.1, Pbr014969.1, Pbr035370.1, Pbr042891.1, Pbr041963.1, Pbr042624.1, Pbr000729.1, Pbr012950.1, Pbr024145.1, Pbr024443.1, Pbr028781.1, Pbr022068.1, Pbr006167.1, Pbr030481.1, Pbr012238.1, Pbr018226.1, Pbr020396.1, Pbr013532.1, Pbr019687.1, Pbr020363.1, Pbr034574.1, Pbr007649.1, Pbr027708.1,
Pbr022732.1, Pbr009491.1, Pbr022871.1, Pbr036254.1, Pbr041512.1, Pbr017474.1, Pbr036391.1, Pbr029274.1, Pbr016088.1, Pbr007627.1, Pbr028358.1, Pbr017576.1, Pbr024056.2, Pbr042810.1, Pbr038973.1, Pbr018672.1, Pbr017581.1, Pbr033661.1, Pbr011011.1, Pbr018946.1, Pbr014801.1, Pbr017170.1, Pbr009156.1, Pbr018679.1, Pbr013965.1,
Pbr037346.1, Pbr029847.1, Pbr007779.1, Pbr007938.1, Pbr000065.1, Pbr028857.1, Pbr014591.1, Pbr036084.1, Pbr002726.1, Pbr005010.1, Pbr003809.1, Pbr024214.1, Pbr001369.1, Pbr038230.1, Pbr010628.1, Pbr011336.1, Pbr028908.1, Pbr036862.1, Pbr004411.1, Pbr012543.1, Pbr013555.1, Pbr004893.1, Pbr007582.1, Pbr005052.1, Pbr019326.1,
Pbr000036.1, Pbr019798.1, Pbr006474.1, Pbr035827.1, Pbr014806.1, Pbr032275.1, Pbr033067.1, Pbr006954.1, Pbr030487.1, Pbr030009.1, Pbr000037.1, Pbr017166.1, Pbr039207.1, Pbr004703.1, Pbr016318.1, Pbr004256.2, Pbr013518.1, Pbr026045.1, Pbr012758.1, Pbr034847.1, Pbr003585.1, Pbr006441.1, Pbr036219.1, Pbr000868.1, Pbr012732.1,
Pbr016224.1, Pbr017291.1, Pbr025748.1, Pbr039103.1, Pbr028289.1, Pbr026690.1, Pbr026362.1, Pbr014470.1, Pbr013679.1, Pbr040334.1, Pbr017989.1, Pbr029140.1, Pbr014576.1, Pbr040810.2, Pbr030148.1, Pbr035159.3, Pbr003039.1, Pbr036822.2, Pbr039548.1, Pbr032133.1, Pbr022893.1, Pbr012790.1, Pbr011524.1, Pbr000371.1, Pbr042468.1
